Toluene degradation - Rathayibacter iranicus
KEGG pathway ria00623
Organism: Rathayibacter iranicus (Prokaryotes > Bacteria > Actinomycetota > Rathayibacter)
Projected from a reference pathway through KEGG orthologs, so not all of it need apply to this organism.
Class: Metabolism > Xenobiotics biodegradation and metabolism

Reactions:
3-Chloro-2-methyldienelactone => 3-Chloro-2-methylmaleylacetate. 3-Chloro-2-methyldienelactone + H2O <=> 3-Chloro-2-methylmaleylacetate (R09220, EC 3.1.1.45). Catalysed by carboxymethylenebutenolidase: C7V51_15520.
2-Chloro-5-methyl-cis-dienelactone => 2-Chloro-5-methylmaleylacetate. 2-Chloro-5-methyl-cis-dienelactone + H2O <=> 2-Chloro-5-methylmaleylacetate (R09222, EC 3.1.1.45). Catalysed by carboxymethylenebutenolidase: C7V51_15520.
